# Protein biosynthesis > organelle machinery > mitochondrial ribosome > large ribosomal subunit proteome > component mtRPL7/L12

Organism: Trifolium pratense
Source: MapMan bin assignment (PLAZA 5.0)

Genes assigned to this bin (5):
TPR.G21534, TPR.G29154, TPR.G8028, TPR.G8034, TPR.G28435

Identifier: 17.7.1.1.8
Parent bin: Protein biosynthesis > organelle machinery > mitochondrial ribosome > large ribosomal subunit proteome
